Pathway: Two-component system - Orientia tsutsugamushi Boryong
KEGG pathway ots02020
Organism: Orientia tsutsugamushi Boryong (Prokaryotes > Bacteria > Alphaproteobacteria > Orientia)
The steps and any description are KEGG's general ones. This genome's genes are matched to them by orthology.
Class: Environmental Information Processing > Signal transduction

[Interactions and regulation (reference wiring, genes placed by orthology)]
Nitrogen is linked to ntrY (relation type not given).
ntrY activates ntrX by phosphorylation.
pleC activates pleD by phosphorylation.
pleD is linked to 3',5'-Cyclic diGMP (relation type not given).
OTBS_0664 [chpT] activates czcR by phosphorylation.

[Genes]
htrA (OTBS_1837): periplasmic serine protease [K04771; EC 3.4.21.107]
coxW (OTBS_1883): cytochrome c oxidase assembly protein [K02259; EC 1.17.99.9]
dnaA (OTBS_0001): chromosomal replication initiator protein [K02313]
glnA (OTBS_1575): glutamine synthetase [K01915; EC 6.3.1.2]
ntrY (OTBS_1269): NtrY-like histidine kinase [K13598; EC 2.7.13.3]
ntrX (OTBS_1268): NtrX-like response regualator/Sigma54 interactor/HTH, Fis type [K13599]
pleC (OTBS_0907): PleC-like histidine kinase [K07716; EC 2.7.13.3]
pleD (OTBS_0330): PleD-like response regulator, receivor domain/GGDEF domain [K02488; EC 2.7.7.65]
OTBS_0664: conserved hypothetical [K13588]
czcR (OTBS_1364): CzcR-like response regulator [K13584]
petA (OTBS_1396): Ubiquinol-cytochrome c reductase, iron-sulfur subunit [K00411; EC 7.1.1.8]
petB (OTBS_1397): ubiquinol-cytochrome c reductase, cytochrome b [K00412]
fbcH (OTBS_0259): cytochrome c1, heme protein precursor [K00413]
cycC (OTBS_1817): cytochrome c [K08738]
tolC (OTBS_0400): outer membrane efflux protein [K12340]
